Pyridoxal 5'-phosphate salvage in Xanthomonas hortorum pv. vitians

Class: Cofactor metabolism. Proteins placed by automatic annotation (unreviewed entries).

Sub-pathway: pyridoxal 5'-phosphate from pyridoxine 5'-phosphate
Step 1 of 1: pyridoxal 5'-phosphate synthase (EC 1.4.3.5). Genes: pdxH (CFBP498_28660, A0A6V7DXL2)
  pyridoxine 5'-phosphate + O2 = pyridoxal 5'-phosphate + H2O2 [RHEA:15149]
  pyridoxamine 5'-phosphate + O2 + H2O = pyridoxal 5'-phosphate + H2O2 + NH4(+) [RHEA:15817]
